A KEGG organism pathway
Organism: Crotalus tigris (Tiger rattlesnake) (Eukaryotes > Animals > Reptiles > Squamata)
Derived from the reference map by orthology, which does not show that the pathway is active here.

Genes
* DPP4 (120315546): dipeptidyl peptidase 4 [K01278; EC 3.4.14.5]
* EGFR (120305219): epidermal growth factor receptor isoform X1 [K04361; EC 2.7.10.1]
* CLDN5 (120303159): claudin [K06087]
* 120305202: claudin [K06087]
* CLDN10 (120305594): claudin [K06087]
* CLDN12 (120305631): claudin [K06087]
* CLDN7 (120305704): claudin [K06087]
* CLDN11 (120305721): claudin [K06087]
* CLDN23 (120308743): claudin [K06087]
* 120309034: claudin [K06087]
* 120309035: claudin [K06087]
* 120309228: claudin [K06087]
* CLDN4 (120309229): claudin [K06087]
* CLDN3 (120309233): claudin [K06087]
* CLDN25 (120311248): claudin [K06087]
* CLDN2 (120313249): claudin [K06087]
* 120314205: claudin [K06087]
* CLDN20 (120314784): claudin [K06087]
* CLDN18 (120317458): claudin [K06087]
* CLDN15 (120317468): claudin [K06087]
* CLDN19 (120319110): claudin [K06087]
* 120319184: claudin [K06087]
* CLDN14 (120319280): claudin [K06087]
* 120319352: claudin [K06087]
* 120319730: claudin [K06087]
* CLDN8 (120319735): claudin [K06087]
* CLDN1 (120319825): claudin [K06087]
* CLDN16 (120319831): claudin [K06087]
* OCLN (120297751): occludin [K06088]
* 120299511: occludin [K06088]
* HSPG2 (120319186): basement membrane-specific heparan sulfate proteoglycan core protein isoform X1 [K06255]
* CD9 (120296803): CD9 antigen [K06460]
* CD63 (120306222): CD63 antigen [K06497]
* CD81 (120311353): CD81 antigen isoform X1 [K06508]
* LAMP1 (120315427): lysosome-associated membrane glycoprotein 1 [K06528]
* LAMP2 (120316594): lysosome-associated membrane glycoprotein 2 isoform X1 [K06528]
* EPCAM (120306672): epithelial cell adhesion molecule [K06737]
* TSG101 (120311376): ESCRT-I complex subunit TSG101 [K12183]
* CHMP4A (120305779): charged multivesicular body protein 4A/B [K12194]
* CHMP4B (120308525): charged multivesicular body protein 4A/B [K12194]
* VPS4B (120297255): vacuolar protein-sorting-associated protein 4 [K12196]
* VPS4A (120302439): vacuolar protein-sorting-associated protein 4 [K12196]
* CHMP1A (120302453): charged multivesicular body protein 1 [K12197]
* CHMP1B (120308470): charged multivesicular body protein 1 [K12197]
* PDCD6IP (120305291): programmed cell death 6-interacting protein [K12200]
* LDLR (120305085): low-density lipoprotein receptor [K12473]
* SCARB1 (120314327): scavenger receptor class B, member 1 [K13885]
* CHMP7 (120312907): charged multivesicular body protein 7 [K15053]
* IST1 (120302531): vacuolar protein sorting-associated protein IST1 [K19476]
* TGOLN2 (120313954): trans-Golgi network integral membrane protein [K27870]

This pathway is Virion - Hepatitis viruses - Crotalus tigris (Tiger rattlesnake).
KEGG pathway ctig03272
Class: Genetic Information Processing > Information processing in viruses
